# Purine metabolism - Denitrovibrio acetiphilus
KEGG pathway dap00230
Organism: Denitrovibrio acetiphilus (Prokaryotes > Bacteria > Deferribacterota > Denitrovibrio)
Derived from the reference map by orthology, which does not show that the pathway is active here.
Class: Metabolism > Nucleotide metabolism

Guanine ribonucleotide biosynthesis, IMP => GDP,GTP (module M00050, complete in this genome):
1) IMP => Xanthosine 5'-phosphate. IMP + NAD+ + H2O <=> Xanthosine 5'-phosphate + NADH + H+ (R01130, EC 1.1.1.205). Catalysed by IMP dehydrogenase: Dacet_0078.
2) Xanthosine 5'-phosphate => GMP. ATP + Xanthosine 5'-phosphate + Ammonia <=> AMP + Diphosphate + GMP (R01230, EC 6.3.5.2). Catalysed by GMP synthase (glutamine-hydrolysing): Dacet_2818, Dacet_0079. Alternatively: ATP + Xanthosine 5'-phosphate + L-Glutamine + H2O <=> AMP + Diphosphate + GMP + L-Glutamate (R01231, EC 6.3.5.2). Catalysed by GMP synthase (glutamine-hydrolysing): Dacet_2818, Dacet_0079.
3) GMP <=> GDP. ATP + GMP <=> ADP + GDP (R00332, EC 2.7.4.8). Catalysed by guanylate kinase: Dacet_1560.
4) GDP <=> GTP. ATP + GDP <=> ADP + GTP (R00330, EC 2.7.4.6). Catalysed by nucleoside-diphosphate kinase: Dacet_2456.

Adenine ribonucleotide biosynthesis, IMP => ADP,ATP (module M00049, complete in this genome):
1) IMP => N6-(1,2-Dicarboxyethyl)-AMP. GTP + IMP + L-Aspartate <=> GDP + Orthophosphate + N6-(1,2-Dicarboxyethyl)-AMP (R01135, EC 6.3.4.4). Catalysed by adenylosuccinate synthase: Dacet_2424.
2) N6-(1,2-Dicarboxyethyl)-AMP => AMP. N6-(1,2-Dicarboxyethyl)-AMP <=> Fumarate + AMP (R01083, EC 4.3.2.2). Catalysed by adenylosuccinate lyase: Dacet_1378.
3) AMP <=> ADP. ATP + AMP <=> 2 ADP (R00127, EC 2.7.4.3). Catalysed by adenylate kinase: Dacet_0392.
4) ADP <=> ATP. ATP + NDP <=> ADP + Nucleoside triphosphate (R00331, EC 2.7.4.6). Catalysed by nucleoside-diphosphate kinase: Dacet_2456.

Deoxyribonucleotide biosynthesis, ADP/GDP/CDP/UDP => dATP/dGTP/dCTP/dUTP (module M00053, complete in this genome):
1) ADP => dADP. dADP + Thioredoxin disulfide + H2O <=> Thioredoxin + ADP (R02017, EC 1.17.4.1). Catalysed by ribonucleoside-diphosphate reductase alpha chain: Dacet_1890; ribonucleoside-diphosphate reductase beta chain: Dacet_0514.
2) dADP <=> dATP. ATP + dADP <=> ADP + dATP (R01137, EC 2.7.4.6). Catalysed by nucleoside-diphosphate kinase: Dacet_2456.
3) New starting compound: GDP => dGDP. dGDP + Thioredoxin disulfide + H2O <=> GDP + Thioredoxin (R02019, EC 1.17.4.1). Catalysed by ribonucleoside-diphosphate reductase alpha chain: Dacet_1890; ribonucleoside-diphosphate reductase beta chain: Dacet_0514.
4) dGDP <=> dGTP. ATP + dGDP <=> ADP + dGTP (R01857, EC 2.7.4.6). Catalysed by nucleoside-diphosphate kinase: Dacet_2456.
5) New starting compound: CDP => dCDP. dCDP + Thioredoxin disulfide + H2O <=> Thioredoxin + CDP (R02024, EC 1.17.4.1). Catalysed by ribonucleoside-diphosphate reductase alpha chain: Dacet_1890; ribonucleoside-diphosphate reductase beta chain: Dacet_0514.
6) dCDP => dCTP. ATP + dCDP <=> ADP + dCTP (R02326, EC 2.7.4.6). Catalysed by nucleoside-diphosphate kinase: Dacet_2456.
7) New starting compound: UDP => dUDP. dUDP + Thioredoxin disulfide + H2O <=> Thioredoxin + UDP (R02018, EC 1.17.4.1). Catalysed by ribonucleoside-diphosphate reductase alpha chain: Dacet_1890; ribonucleoside-diphosphate reductase beta chain: Dacet_0514.
8) dUDP => dUTP. ATP + dUDP <=> ADP + dUTP (R02331, EC 2.7.4.6). Catalysed by nucleoside-diphosphate kinase: Dacet_2456.

De novo purine biosynthesis, PRPP + glutamine => IMP (module M00048, partly present):
1) 5-Phospho-alpha-D-ribose 1-diphosphate + L-Glutamine => 5-Phosphoribosylamine. 5-Phosphoribosylamine + Diphosphate + L-Glutamate <=> L-Glutamine + 5-Phospho-alpha-D-ribose 1-diphosphate + H2O (R01072, EC 2.4.2.14). Catalysed by amidophosphoribosyltransferase: Dacet_1985.
2) 5-Phosphoribosylamine => 5'-Phosphoribosylglycinamide. ATP + 5-Phosphoribosylamine + Glycine <=> ADP + Orthophosphate + 5'-Phosphoribosylglycinamide (R04144, EC 6.3.4.13). Catalysed by phosphoribosylamine---glycine ligase: Dacet_1773.
3) 5'-Phosphoribosylglycinamide => 5'-Phosphoribosyl-N-formylglycinamide. 10-Formyltetrahydrofolate + 5'-Phosphoribosylglycinamide <=> Tetrahydrofolate + 5'-Phosphoribosyl-N-formylglycinamide (R04325, EC 2.1.2.2). Catalysed by phosphoribosylglycinamide formyltransferase 1: Dacet_3020, Dacet_2783.
4) 5'-Phosphoribosyl-N-formylglycinamide => 2-(Formamido)-N1-(5'-phosphoribosyl)acetamidine. ATP + 5'-Phosphoribosyl-N-formylglycinamide + L-Glutamine + H2O <=> ADP + Orthophosphate + 2-(Formamido)-N1-(5'-phosphoribosyl)acetamidine + L-Glutamate (R04463, EC 6.3.5.3). Catalysed by phosphoribosylformylglycinamidine synthase subunit PurS: Dacet_1988; phosphoribosylformylglycinamidine synthase subunit PurQ / glutaminase: Dacet_1987; phosphoribosylformylglycinamidine synthase subunit PurL: Dacet_1986.
5) 2-(Formamido)-N1-(5'-phosphoribosyl)acetamidine => Aminoimidazole ribotide. ATP + 2-(Formamido)-N1-(5'-phosphoribosyl)acetamidine <=> ADP + Orthophosphate + Aminoimidazole ribotide (R04208, EC 6.3.3.1). Catalysed by phosphoribosylformylglycinamidine cyclo-ligase: Dacet_3019.
6) Aminoimidazole ribotide => 5-Carboxyamino-1-(5-phospho-D-ribosyl)imidazole. Reaction R07404. No gene is listed for this step.
7) 5-Carboxyamino-1-(5-phospho-D-ribosyl)imidazole <=> 1-(5-Phospho-D-ribosyl)-5-amino-4-imidazolecarboxylate (R07405, EC 5.4.99.18). Catalysed by 5-(carboxyamino)imidazole ribonucleotide mutase: Dacet_1774.
8) 1-(5-Phospho-D-ribosyl)-5-amino-4-imidazolecarboxylate <=> 1-(5'-Phosphoribosyl)-5-amino-4-(N-succinocarboxamide)-imidazole. ATP + 1-(5-Phospho-D-ribosyl)-5-amino-4-imidazolecarboxylate + L-Aspartate <=> ADP + Orthophosphate + 1-(5'-Phosphoribosyl)-5-amino-4-(N-succinocarboxamide)-imidazole (R04591, EC 6.3.2.6). Catalysed by phosphoribosylaminoimidazole-succinocarboxamide synthase: Dacet_0836.
9) 1-(5'-Phosphoribosyl)-5-amino-4-(N-succinocarboxamide)-imidazole <=> 1-(5'-Phosphoribosyl)-5-amino-4-imidazolecarboxamide. 1-(5'-Phosphoribosyl)-5-amino-4-(N-succinocarboxamide)-imidazole <=> Fumarate + 1-(5'-Phosphoribosyl)-5-amino-4-imidazolecarboxamide (R04559, EC 4.3.2.2). Catalysed by adenylosuccinate lyase: Dacet_1378.
10) 1-(5'-Phosphoribosyl)-5-amino-4-imidazolecarboxamide => 1-(5'-Phosphoribosyl)-5-formamido-4-imidazolecarboxamide. 10-Formyltetrahydrofolate + 1-(5'-Phosphoribosyl)-5-amino-4-imidazolecarboxamide <=> Tetrahydrofolate + 1-(5'-Phosphoribosyl)-5-formamido-4-imidazolecarboxamide (R04560, EC 2.1.2.3). Catalysed by phosphoribosylaminoimidazolecarboxamide formyltransferase / IMP cyclohydrolase: Dacet_1772.
11) 1-(5'-Phosphoribosyl)-5-formamido-4-imidazolecarboxamide <=> IMP. IMP + H2O <=> 1-(5'-Phosphoribosyl)-5-formamido-4-imidazolecarboxamide (R01127, EC 3.5.4.10). Catalysed by phosphoribosylaminoimidazolecarboxamide formyltransferase / IMP cyclohydrolase: Dacet_1772.

Adenine ribonucleotide degradation, AMP => Urate (module M00958, partly present):
1) AMP => IMP. Reaction R00181. No gene is listed for this step.
2) IMP => Inosine. IMP + H2O <=> Inosine + Orthophosphate (R01126, EC 3.1.3.5). Catalysed by 5'-nucleotidase: Dacet_2566; 5'/3'-nucleotidase: Dacet_1099; 5'-nucleotidase / UDP-sugar diphosphatase: Dacet_1382.
3) From the substrate of step 1: AMP => Adenosine. AMP + H2O <=> Adenosine + Orthophosphate (R00183, EC 3.1.3.5). Catalysed by 5'-nucleotidase: Dacet_2566; 5'/3'-nucleotidase: Dacet_1099; 5'-nucleotidase / UDP-sugar diphosphatase: Dacet_1382.
4) Adenosine => Inosine. Adenosine + H2O <=> Inosine + Ammonia (R01560, EC 3.5.4.4). Catalysed by purine-nucleoside/S-methyl-5'-thioadenosine phosphorylase / adenosine deaminase: Dacet_1356.
5) Inosine <=> Hypoxanthine. Inosine + Orthophosphate <=> Hypoxanthine + alpha-D-Ribose 1-phosphate (R01863, EC 2.4.2.1). Catalysed by purine-nucleoside/S-methyl-5'-thioadenosine phosphorylase / adenosine deaminase: Dacet_1356.
6) Hypoxanthine => Xanthine. Reaction R01768 or R01769. No gene is listed for this step.
7) Xanthine => Urate. Reaction R02103 or R02107. No gene is listed for this step.

Guanine ribonucleotide degradation, GMP => Urate (module M00959, partly present):
1) GMP => Guanosine. GMP + H2O <=> Guanosine + Orthophosphate (R01227, EC 3.1.3.5). Catalysed by 5'-nucleotidase: Dacet_2566; 5'/3'-nucleotidase: Dacet_1099; 5'-nucleotidase / UDP-sugar diphosphatase: Dacet_1382.
2) Guanosine <=> Guanine. Guanosine + Orthophosphate <=> Guanine + alpha-D-Ribose 1-phosphate (R02147, EC 2.4.2.1). Catalysed by purine-nucleoside/S-methyl-5'-thioadenosine phosphorylase / adenosine deaminase: Dacet_1356.
3) Guanine => Xanthine. Reaction R01676. No gene is listed for this step.
4) Xanthine => Urate. Reaction R02103 or R02107. No gene is listed for this step.

Further reactions:
* D-Ribose 5-phosphate => 5-Phospho-alpha-D-ribose 1-diphosphate. ATP + D-Ribose 5-phosphate <=> AMP + 5-Phospho-alpha-D-ribose 1-diphosphate (R01049, EC 2.7.6.1). Catalysed by ribose-phosphate pyrophosphokinase: Dacet_0070.
* Adenine => Hypoxanthine. Adenine + H2O <=> Hypoxanthine + Ammonia (R01244, EC 3.5.4.2). Catalysed by adenine deaminase: Dacet_2602.
* Hypoxanthine => IMP. IMP + Diphosphate <=> Hypoxanthine + 5-Phospho-alpha-D-ribose 1-diphosphate (R01132, EC 2.4.2.8). Catalysed by hypoxanthine phosphoribosyltransferase: Dacet_1295.
* dAMP <=> dADP. ATP + dAMP <=> ADP + dADP (R01547, EC 2.7.4.3). Catalysed by adenylate kinase: Dacet_0392.
* dAMP <=> Deoxyadenosine. dAMP + H2O <=> Deoxyadenosine + Orthophosphate (R02088, EC 3.1.3.5). Catalysed by 5'-nucleotidase: Dacet_2566; 5'/3'-nucleotidase: Dacet_1099; 5'-nucleotidase / UDP-sugar diphosphatase: Dacet_1382.
* Adenosine <=> Adenine. Adenosine + Orthophosphate <=> Adenine + alpha-D-Ribose 1-phosphate (R01561, EC 2.4.2.1). Catalysed by purine-nucleoside/S-methyl-5'-thioadenosine phosphorylase / adenosine deaminase: Dacet_1356.
* Xanthine => Xanthosine 5'-phosphate. Xanthosine 5'-phosphate + Diphosphate <=> Xanthine + 5-Phospho-alpha-D-ribose 1-diphosphate (R02142, EC 2.4.2.22, 2.4.2.8). Catalysed by hypoxanthine phosphoribosyltransferase: Dacet_1295; xanthine phosphoribosyltransferase: Dacet_2151.
* Xanthosine 5'-phosphate => Xanthosine. Xanthosine 5'-phosphate + H2O <=> Xanthosine + Orthophosphate (R02719, EC 3.1.3.5). Catalysed by 5'-nucleotidase: Dacet_2566; 5'/3'-nucleotidase: Dacet_1099; 5'-nucleotidase / UDP-sugar diphosphatase: Dacet_1382.
* ADP => P1,P4-Bis(5'-adenosyl)tetraphosphate. ADP + ATP <=> Orthophosphate + P1,P4-Bis(5'-adenosyl)tetraphosphate (R00126, EC 2.7.7.53). Catalysed by ATP adenylyltransferase: Dacet_2830.
* ATP => AMP. ATP + H2O <=> AMP + Diphosphate (R00087, EC 3.6.1.9). Catalysed by nucleoside triphosphate diphosphatase: Dacet_2213.
* ATP => 3',5'-Cyclic AMP. ATP <=> 3',5'-Cyclic AMP + Diphosphate (R00089, EC 4.6.1.1). Catalysed by adenylate cyclase: Dacet_1152.
* Guanine => GMP. GMP + Diphosphate <=> Guanine + 5-Phospho-alpha-D-ribose 1-diphosphate (R01229, EC 2.4.2.22, 2.4.2.8). Catalysed by hypoxanthine phosphoribosyltransferase: Dacet_1295; xanthine phosphoribosyltransferase: Dacet_2151.
* dGTP => dGMP. dGTP + H2O <=> dGMP + Diphosphate (R01855, EC 3.6.1.-). Catalysed by XTP/dITP diphosphohydrolase: Dacet_0057.
* dGMP <=> Deoxyguanosine. dGMP + H2O <=> Deoxyguanosine + Orthophosphate (R01968, EC 3.1.3.5). Catalysed by 5'-nucleotidase: Dacet_2566; 5'/3'-nucleotidase: Dacet_1099; 5'-nucleotidase / UDP-sugar diphosphatase: Dacet_1382.
* dGMP <=> dGDP. ATP + dGMP <=> ADP + dGDP (R02090, EC 2.7.4.8). Catalysed by guanylate kinase: Dacet_1560.
* N6-Succino-2-amino-2'-deoxyadenylate => dZMP. N6-Succino-2-amino-2'-deoxyadenylate <=> dZMP + Fumarate (R12851, EC 4.3.2.2). Catalysed by adenylosuccinate lyase: Dacet_1378.
* dZMP => dZDP. dZMP + ATP <=> dZDP + ADP (R12852, EC 2.7.4.8). Catalysed by guanylate kinase: Dacet_1560.
* dZDP => dZTP. dZDP + ATP <=> dZTP + ADP (R12853, EC 2.7.4.6). Catalysed by nucleoside-diphosphate kinase: Dacet_2456.
* dGTP => Deoxyguanosine. dGTP + H2O <=> Deoxyguanosine + Triphosphate (R01856, EC 3.1.5.1). Catalysed by dGTPase: Dacet_0899.
* GTP => GMP. GTP + H2O <=> GMP + Diphosphate (R00426, EC 3.6.1.9). Catalysed by nucleoside triphosphate diphosphatase: Dacet_2213.
* GTP => Guanosine 3'-diphosphate 5'-triphosphate. ATP + GTP <=> AMP + Guanosine 3'-diphosphate 5'-triphosphate (R00429, EC 2.7.6.5). Catalysed by GTP diphosphokinase / guanosine-3',5'-bis(diphosphate) 3'-diphosphatase: Dacet_0521.
* Guanosine 3'-diphosphate 5'-triphosphate <=> Guanosine 3',5'-bis(diphosphate). Guanosine 3'-diphosphate 5'-triphosphate + H2O <=> Guanosine 3',5'-bis(diphosphate) + Orthophosphate (R03409, EC 3.6.1.11, 3.6.1.40). Catalysed by exopolyphosphatase / guanosine-5'-triphosphate,3'-diphosphate pyrophosphatase: Dacet_1567, Dacet_3000, Dacet_3001.
* Guanosine 3',5'-bis(diphosphate) <=> GDP. Guanosine 3',5'-bis(diphosphate) + H2O <=> GDP + Diphosphate (R00336, EC 3.1.7.2). Catalysed by GTP diphosphokinase / guanosine-3',5'-bis(diphosphate) 3'-diphosphatase: Dacet_0521.
* GTP => 3',5'-Cyclic GMP. GTP <=> 3',5'-Cyclic GMP + Diphosphate (R00434, EC 4.6.1.1). Catalysed by adenylate cyclase: Dacet_1152.
* IDP <=> ITP. ATP + IDP <=> ADP + ITP (R00722, EC 2.7.4.6). Catalysed by nucleoside-diphosphate kinase: Dacet_2456.
* ITP => IMP. ITP + H2O <=> IMP + Diphosphate (R00720, EC 3.6.1.66). Catalysed by XTP/dITP diphosphohydrolase: Dacet_0057; nucleoside triphosphate diphosphatase: Dacet_2213.
* ADP-ribose => D-Ribose 5-phosphate. ADP-ribose + H2O <=> AMP + D-Ribose 5-phosphate (R01054, EC 3.6.1.13, 3.6.1.-). Catalysed by ADP-ribose diphosphatase: Dacet_0505, Dacet_2395.
* alpha-D-Ribose 1-phosphate <=> D-Ribose 5-phosphate (R01057, EC 5.4.2.2). Catalysed by phosphomannomutase / phosphoglucomutase: Dacet_0873.
* XTP => Xanthosine 5'-phosphate. XTP + H2O <=> Xanthosine 5'-phosphate + Diphosphate (R02720, EC 3.6.1.66). Catalysed by XTP/dITP diphosphohydrolase: Dacet_0057.
* dIDP <=> dITP. ATP + dIDP <=> ADP + dITP (R03530, EC 2.7.4.6). Catalysed by nucleoside-diphosphate kinase: Dacet_2456.
* dITP => 2'-Deoxyinosine 5'-phosphate. dITP + H2O <=> 2'-Deoxyinosine 5'-phosphate + Diphosphate (R03531, EC 3.6.1.66). Catalysed by XTP/dITP diphosphohydrolase: Dacet_0057.
* 2',3'-Cyclic AMP => 3'-AMP. 2',3'-Cyclic AMP + H2O <=> 3'-AMP (R03537, EC 3.1.4.16). Catalysed by 2',3'-cyclic-nucleotide 2'-phosphodiesterase: Dacet_1920.
* 3'-AMP => Adenosine. 3'-AMP + H2O <=> Adenosine + Orthophosphate (R01562, EC 3.1.3.6). Catalysed by 5'/3'-nucleotidase: Dacet_1099.
* 2',3'-Cyclic GMP => Guanosine 3'-phosphate. 2',3'-Cyclic GMP + H2O <=> Guanosine 3'-phosphate (R05135, EC 3.1.4.16). Catalysed by 2',3'-cyclic-nucleotide 2'-phosphodiesterase: Dacet_1920.
* Guanosine 3'-phosphate => Guanosine. Guanosine 3'-phosphate + H2O <=> Guanosine + Orthophosphate (R02148, EC 3.1.3.6). Catalysed by 5'/3'-nucleotidase: Dacet_1099.
* Adenylyl sulfate => P1,P4-Bis(5'-adenosyl)tetraphosphate. Adenylyl sulfate + ATP <=> Sulfate + P1,P4-Bis(5'-adenosyl)tetraphosphate (R01618, EC 2.7.7.53). Catalysed by ATP adenylyltransferase: Dacet_2830.

Modules complete in this genome:
* Adenine ribonucleotide biosynthesis, IMP => ADP,ATP (M00049)
* Guanine ribonucleotide biosynthesis, IMP => GDP,GTP (M00050)
* Deoxyribonucleotide biosynthesis, ADP/GDP/CDP/UDP => dATP/dGTP/dCTP/dUTP (M00053)
* PRPP biosynthesis, ribose-5P => PRPP (M00005)
